Redox homeostasis > glutathione-based redox regulation > glutathione degradation
Cardamine hirsuta, MapMan bin assignment (PLAZA 5.0)

Identifier: 10.3.2
Parent bin: Redox homeostasis > glutathione-based redox regulation
Child terms with annotated genes: Redox homeostasis > glutathione-based redox regulation > glutathione degradation > gamma-glutamyl cyclotransferase (3); Redox homeostasis > glutathione-based redox regulation > glutathione degradation > oxoprolinase (1); Redox homeostasis > glutathione-based redox regulation > glutathione degradation > deaminated-glutathione amidase (1)

Redox homeostasis > glutathione-based redox regulation > glutathione degradation > gamma-glutamyl cyclotransferase (3):
CARHR036050, CARHR187150, CARHR239160

Redox homeostasis > glutathione-based redox regulation > glutathione degradation > oxoprolinase (1):
- CARHR214920

Redox homeostasis > glutathione-based redox regulation > glutathione degradation > deaminated-glutathione amidase (1):
- CARHR259750
